Pathway: beta-Alanine metabolism - Winkia neuii subsp. anitrata
KEGG pathway wne00410
Organism: Winkia neuii subsp. anitrata (Prokaryotes > Bacteria > Actinomycetota > Winkia)
The steps and any description are KEGG's general ones. This genome's genes are matched to them by orthology.
Only part of this genome's gene assignments is listed here.
Class: Metabolism > Metabolism of other amino acids

Reactions:
* 3-Oxopropanoate => Acetyl-CoA. 3-Oxopropanoate + CoA + NAD+ <=> Acetyl-CoA + CO2 + NADH + H+ (R00705, EC 1.2.1.18, 1.2.1.27). Catalysed by malonate-semialdehyde dehydrogenase (acetylating) / methylmalonate-semialdehyde dehydrogenase: PIG85_00775.
* 3-Oxopropanoate => Acetyl-CoA. 3-Oxopropanoate + CoA + NADP+ <=> Acetyl-CoA + CO2 + NADPH + H+ (R00706, EC 1.2.1.18). Catalysed by malonate-semialdehyde dehydrogenase (acetylating) / methylmalonate-semialdehyde dehydrogenase: PIG85_00775.
* beta-Alanine <=> 3-Oxopropanoate. beta-Alanine + 2-Oxoglutarate <=> 3-Oxopropanoate + L-Glutamate (R00908, EC 2.6.1.19). Catalysed by 4-aminobutyrate aminotransferase / (S)-3-amino-2-methylpropionate transaminase / 5-aminovalerate transaminase: gabT (PIG85_04930).
* beta-Alanine => Pantothenate. ATP + (R)-Pantoate + beta-Alanine <=> AMP + Diphosphate + Pantothenate (R02473, EC 6.3.2.1). Catalysed by pantoate--beta-alanine ligase: panC (PIG85_03160).
